Lipoprotein biosynthesis (N-acyl transfer) in Halopseudomonas xinjiangensis

Class: Protein modification. Proteins placed by automatic annotation (unreviewed entries).

Member: apolipoprotein N-acyltransferase (EC 2.3.1.269). Genes: lnt (SAMN05216421_0053, A0A1H1L5Y5), lnt (SAMN05216421_0448, A0A1H1MEJ0)
  N-terminal S-1,2-diacyl-sn-glyceryl-L-cysteinyl-[lipoprotein] + a glycerophospholipid = N-acyl-S-1,2-diacyl-sn-glyceryl-L-cysteinyl-[lipoprotein] + a 2-acyl-sn-glycero-3-phospholipid + H(+) [RHEA:48228]
